Glycine and Serine Metabolism in Syntrophomonas zehnderi OL 4
Subsystem of EMBL GEMs Syntrophomonas zehnderi OL 4, a genome-scale metabolic model of Syntrophomonas zehnderi OL 4. It holds 5 reactions and 6 genes.
The model file names no subsystems; reactions are grouped by the subsystem or pathway that their identifiers have in BiGG, VMH, KEGG or MetaCyc, so a group may be only a fragment of its pathway.

- L-Alanine + Glyoxylate <-> Glycine + Pyruvate in the cytosol. Alanine glyoxylate aminotransferase  irreversible (EC 2.6.1.44), encoded by WP_046496167.1.
- L-Serine + 5,6,7,8-Tetrahydrofolate <-> Glycine + H2O + 5,10-Methylenetetrahydrofolate in the cytosol. Glycine hydroxymethyltransferase, reversible (EC 2.1.2.1), encoded by WP_046494896.1.
- 3-Phospho-D-glycerate + Nicotinamide adenine dinucleotide -> 3-Phosphohydroxypyruvate + H+ + Nicotinamide adenine dinucleotide - reduced in the cytosol. Phosphoglycerate dehydrogenase (EC 1.1.1.95), encoded by WP_046496207.1 or WP_046496706.1.
- 3-Phosphohydroxypyruvate + L-Glutamate -> 2-Oxoglutarate + O-Phospho-L-serine in the cytosol. Phosphoserine transaminase (EC 2.6.1.52), encoded by WP_046496219.1.
- H2O + O-Phospho-L-serine -> Phosphate + L-Serine in the cytosol. Phosphoserine phosphatase (L-serine) (EC 3.1.3.3), encoded by WP_046497147.1.

Genes: WP_046496167.1, WP_046494896.1, WP_046496207.1, WP_046496706.1, WP_046496219.1, WP_046497147.1